Peptidoglycan biosynthesis in unclassified Muribaculaceae (metagenomic species pangenome msp_1830)
Subsystem of Gut microbiome atlas model msp_1830, a genome-scale metabolic model of unclassified Muribaculaceae (metagenomic species pangenome msp_1830). It holds 9 reactions.
The model file names no subsystems; reactions are grouped by the subsystem or pathway that their identifiers have in BiGG, VMH, KEGG or MetaCyc, so a group may be only a fragment of its pathway.

1. UDP-N-acetylmuramoyl-L-alanyl-D-glutamyl-L-lysine:alanyl-D-alanine, EC 6.3.2.10
   ATP + Ala-Ala + UDP-N-acetylmuramoyl-L-alanyl-D-glutamyl-L-lysine -> ADP + Phosphate + H+ + UDP-N-acetylmuramoyl-L-alanyl-D-glutamyl-L-lysyl-D-alanyl-D-alanine  (cytosol)

2. UDP-N-acetylmuramoyl-L-alanyl-D-glutamyl-L-lysine:alanyl-D-alanine, EC 6.3.2.10
   ATP + Ala-Ala + UDP-N-acetylmuramoyl-L-alanyl-gamma-D-glutamyl-L-lysine -> ADP + Phosphate + H+ + UDPMurAc(oyl-L-Ala-D-gamma-Glu-L-Lys-D-Ala-D-Ala)  (cytosol)

3. UDPMurAc(oyl-L-Ala-D-gamma-Glu-L-Lys-D-Ala-D-Ala):undecaprenyl-, EC 2.7.8.13
   Undecaprenylphosphate + UDPMurAc(oyl-L-Ala-D-gamma-Glu-L-Lys-D-Ala-D-Ala) <-> UMP + MurAc(oyl-L-Ala-D-gamma-Glu-L-Lys-D-Ala-D-Ala)-diphospho- undecaprenol  (cytosol)

4. UDPMurAc(oyl-L-Ala-D-gamma-Glu-L-Lys-D-Ala-D-Ala):undecaprenyl-, EC 2.7.8.13
   Undecaprenylphosphate + UDP-N-acetylmuramoyl-L-alanyl-D-glutamyl-6-carboxy-L-lysyl-D-alanyl- D-alanine <-> UMP + Undecaprenyl-diphospho-N-acetylmuramoyl-L-alanyl-D-glutamyl-meso-2-6-diaminopimeloyl-D-alanyl-D-alanine  (cytosol)

5. UDP-N-acetylglucosamine-N-acetylmuramyl-(pentapeptide)pyrophosphoryl-undecaprenol N-acetylglucosamine transferase, EC 2.4.1.227
   UDP-N-acetylglucosamine + Undecaprenyl-diphospho-N-acetylmuramoyl-L-alanyl-D-glutamyl-meso-2-6-diaminopimeloyl-D-alanyl-D-alanine <-> UDP + Undecaprenyl-diphospho-N-acetylmuramoyl--N-acetylglucosamine-L-ala-D-glu-meso-2-6-diaminopimeloyl-D-ala-D-ala  (cytosol)

6. UDP-N-acetylglucosamine-N-acetylmuramyl-(pentapeptide)pyrophosphoryl-undecaprenol N-acetylglucosamine transferase, EC 2.4.1.227
   UDP-N-acetylglucosamine + MurAc(oyl-L-Ala-D-gamma-Glu-L-Lys-D-Ala-D-Ala)-diphospho- undecaprenol <-> UDP + Undecaprenyl-diphospho-N-acetylmuramoyl-(N-acetylglucosamine)-L-alanyl-gamma-D-glutamyl-L-lysyl-D-alanyl-D-alanine  (cytosol)

7. Undecaprenyl-diphospho-N-acetylmuramoyl-(N-acetylglucosamine)-, EC 6.3.1.2
   ATP + NH3 + Undecaprenyl-diphospho-N-acetylmuramoyl-(N-acetylglucosamine)-L-alanyl-gamma-D-glutamyl-L-lysyl-D-alanyl-D-alanine -> ADP + Phosphate + H+ + Undecaprenyl-diphospho-N-acetylmuramoyl-(N-acetylglucosamine)-L-alanyl-D-isoglutaminyl-L-lysyl-D-alanyl-D-alanine  (cytosol)

8. L-alanyl-tRNA:undecaprenyl-diphospho-N-acetylmuramoyl-(N-acetylglucosamine)-L-alanyl-gamma-D-glutamyl-L-lysyl-D-alanyl-D-alanine N6-alanyltransferase, EC 2.3.2.10
   Undecaprenyl-diphospho-N-acetylmuramoyl-(N-acetylglucosamine)-L-alanyl-gamma-D-glutamyl-L-lysyl-D-alanyl-D-alanine + L-Alanyl-tRNA <-> tRNA(Ala) + Undecaprenyl-diphospho-N-acetylmuramoyl-(N-acetylglucosamine)-L-alanyl-gamma-D-glutamyl-L-lysyl-(L-alanyl)-D-alanyl-D-alanine  (cytosol)

9. Undecaprenyl-diphosphate phosphohydrolase, EC 3.6.1.27
   H2O + Bactoprenyl diphosphate -> Phosphate + H+ + Undecaprenylphosphate  (cytosol)